Pathway: Mismatch repair - Pteronotus mesoamericanus (Parnell's mustached bat)
KEGG pathway ppam03430
Organism: Pteronotus mesoamericanus (Parnell's mustached bat) (Eukaryotes > Animals > Mammals > Chiroptera)
The steps and any description are KEGG's general ones. This genome's genes are matched to them by orthology.
Class: Genetic Information Processing > Replication and repair

Genes:
* POLD1 (129082972): DNA polymerase delta catalytic subunit [K02327; EC 2.7.7.7]
* POLD2 (129068869): DNA polymerase delta subunit 2 [K02328]
* SSBP1 (129063497): single-stranded DNA-binding protein, mitochondrial [K03111]
* POLD3 (129072747): DNA polymerase delta subunit 3 isoform X1 [K03504]
* POLD4 (129068362): DNA polymerase delta subunit 4 [K03505]
* PCNA (129070838): proliferating cell nuclear antigen [K04802]
* 129082072: LOW QUALITY PROTEIN: proliferating cell nuclear antigen-like [K04802]
* RPA1 (129070357): replication protein A 70 kDa DNA-binding subunit [K07466]
* MLH1 (129087856): DNA mismatch repair protein Mlh1 [K08734]
* MSH2 (129065621): DNA mismatch repair protein Msh2 [K08735]
* MSH3 (129074652): DNA mismatch repair protein Msh3 [K08736]
* MSH6 (129065589): DNA mismatch repair protein Msh6 isoform X1 [K08737]
* 129065885: DNA mismatch repair protein Mlh3 isoform X1 [K08739]
* 129067005: replication protein A 32 kDa subunit-like [K10739]
* RPA2 (129069012): replication protein A 32 kDa subunit [K10739]
* RPA3 (129062801): replication protein A 14 kDa subunit [K10740]
* EXO1 (129072893): LOW QUALITY PROTEIN: exonuclease 1 [K10746; EC 3.1.-.-]
* LIG1 (129082789): DNA ligase 1 [K10747; EC 6.5.1.1, 6.5.1.6, 6.5.1.7]
* RFC1 (129077581): replication factor C subunit 1 isoform X1 [K10754]
* RFC4 (129079866): replication factor C subunit 4 [K10755]
* RFC2 (129083763): replication factor C subunit 2 [K10755]
* RFC3 (129081140): replication factor C subunit 3 [K10756]
* RFC5 (129087371): replication factor C subunit 5 [K10756]
* PMS2 (129067298): mismatch repair endonuclease PMS2 [K10858]
